Organism: Solanum lycopersicum
Source: MapMan bin assignment (PLAZA 5.0)

Genes assigned to this bin (1):
- Solyc08g078990.3

MapMan bin: Lipid metabolism > glycerolipid biosynthesis > diacylglycerol > phosphatidate phosphatase (LPP-beta)
Identifier: 5.2.2.2
Parent bin: Lipid metabolism > glycerolipid biosynthesis > diacylglycerol
